# Tryptophan metabolism - Candida dubliniensis
KEGG pathway cdu00380
Organism: Candida dubliniensis (Eukaryotes > Fungi > Ascomycetes > Pichiomycetes)
The steps and any description are KEGG's general ones. This genome's genes are matched to them by orthology.
Class: Metabolism > Amino acid metabolism

[NAD biosynthesis, tryptophan => quinolinate => NAD (module M00912, complete in this genome)]
(1) L-Tryptophan => L-Formylkynurenine. L-Tryptophan + Oxygen <=> L-Formylkynurenine (R00678, EC 1.13.11.52). Catalysed by indoleamine 2,3-dioxygenase: CD36_51480.
(2) L-Formylkynurenine => L-Kynurenine. L-Formylkynurenine + H2O <=> Formate + L-Kynurenine (R01959, EC 3.5.1.9). Catalysed by kynurenine formamidase: CD36_13240.
(3) L-Kynurenine => 3-Hydroxy-L-kynurenine. L-Kynurenine + Oxygen + NADPH + H+ <=> 3-Hydroxy-L-kynurenine + NADP+ + H2O (R01960, EC 1.14.13.9). Catalysed by kynurenine 3-monooxygenase: CD36_80230.
(4) 3-Hydroxy-L-kynurenine => 3-Hydroxyanthranilate. 3-Hydroxy-L-kynurenine + H2O <=> 3-Hydroxyanthranilate + L-Alanine (R02668, EC 3.7.1.3). Catalysed by kynureninase: CD36_08000.
(5) 3-Hydroxyanthranilate => 2-Amino-3-carboxymuconate semialdehyde. 3-Hydroxyanthranilate + Oxygen <=> 2-Amino-3-carboxymuconate semialdehyde (R02665, EC 1.13.11.6). Catalysed by 3-hydroxyanthranilate 3,4-dioxygenase: CD36_30790.
(6) 2-Amino-3-carboxymuconate semialdehyde => Quinolinate. Quinolinate + H2O <=> 2-Amino-3-carboxymuconate semialdehyde (R04293). Non-enzymatic.
(7) Quinolinate => Nicotinate D-ribonucleotide. Nicotinate D-ribonucleotide + Diphosphate + CO2 <=> Quinolinate + 5-Phospho-alpha-D-ribose 1-diphosphate (R03348, EC 2.4.2.19). Catalysed by nicotinate-nucleotide pyrophosphorylase (carboxylating): CD36_07360.
(8) Nicotinate D-ribonucleotide => Deamino-NAD+. ATP + Nicotinate D-ribonucleotide <=> Diphosphate + Deamino-NAD+ (R03005, EC 2.7.7.1, 2.7.7.18). Catalysed by nicotinamide mononucleotide adenylyltransferase: CD36_25480.
(9) Deamino-NAD+ => NAD+. ATP + Deamino-NAD+ + L-Glutamine + H2O <=> AMP + Diphosphate + NAD+ + L-Glutamate (R00257, EC 6.3.5.1). Catalysed by NAD+ synthase (glutamine-hydrolysing): CD36_16380.

[Further reactions]
3-Hydroxyanthranilate => Cinnavalininate. 2 3-Hydroxyanthranilate + 4 Oxygen <=> Cinnavalininate + 2 Superoxide + 2 Hydrogen peroxide + 2 H+ (R02670, EC 1.11.1.6). Catalysed by catalase: CD36_06380.
Indole-3-acetaldehyde => Indole-3-acetate. Indole-3-acetaldehyde + NAD+ + H2O <=> Indole-3-acetate + NADH + H+ (R02678, EC 1.2.1.3). Catalysed by aldehyde dehydrogenase (NAD+): CD36_17740, CD36_71830, CD36_30260, CD36_00340.
(Indol-3-yl)acetamide => Indole-3-acetate. (Indol-3-yl)acetamide + H2O <=> Indole-3-acetate + Ammonia (R03096, EC 3.5.1.4). Catalysed by amidase: CD36_62950, CD36_72580, CD36_71510.
L-Formylkynurenine => Formylanthranilate. L-Formylkynurenine + H2O <=> Formylanthranilate + L-Alanine (R03936, EC 3.7.1.3). Catalysed by kynureninase: CD36_08000.
Formylanthranilate => Anthranilate. Formylanthranilate + H2O <=> Formate + Anthranilate (R00988, EC 3.5.1.9). Catalysed by kynurenine formamidase: CD36_13240.
L-Kynurenine => Anthranilate. L-Kynurenine + H2O <=> Anthranilate + L-Alanine (R00987, EC 3.7.1.3). Catalysed by kynureninase: CD36_08000.
L-Kynurenine => 4-(2-Aminophenyl)-2,4-dioxobutanoate. L-Kynurenine + 2-Oxoglutarate <=> 4-(2-Aminophenyl)-2,4-dioxobutanoate + L-Glutamate (R01956, EC 2.6.1.7). Catalysed by kynurenine aminotransferase: CD36_17430, CD36_17720.
3-Hydroxy-L-kynurenine => 4-(2-Amino-3-hydroxyphenyl)-2,4-dioxobutanoate. 3-Hydroxy-L-kynurenine + 2-Oxoglutarate <=> 4-(2-Amino-3-hydroxyphenyl)-2,4-dioxobutanoate + L-Glutamate (R04171, EC 2.6.1.7). Catalysed by kynurenine aminotransferase: CD36_17430, CD36_17720.
2-Oxoadipate => Glutaryl-CoA. 2-Oxoadipate + CoA + NAD+ <=> Glutaryl-CoA + CO2 + NADH + H+ (R01933, EC 1.2.1.-). Catalysed by dihydrolipoyl dehydrogenase: CD36_33030; 2-oxoglutarate dehydrogenase E2 component (dihydrolipoamide succinyltransferase): CD36_33050.
Acetoacetyl-CoA => Acetyl-CoA. 2 Acetyl-CoA <=> CoA + Acetoacetyl-CoA (R00238, EC 2.3.1.9). Catalysed by acetyl-CoA C-acetyltransferase: CD36_18960.
5-Hydroxy-L-tryptophan => 5-Hydroxy-N-formylkynurenine. 5-Hydroxy-L-tryptophan + Oxygen <=> 5-Hydroxy-N-formylkynurenine (R02702, EC 1.13.11.52). Catalysed by indoleamine 2,3-dioxygenase: CD36_51480.
5-Hydroxy-N-formylkynurenine => 5-Hydroxykynurenine. 5-Hydroxy-N-formylkynurenine + H2O <=> 5-Hydroxykynurenine + Formate (R04911, EC 3.5.1.9). Catalysed by kynurenine formamidase: CD36_13240.
5-Hydroxyindoleacetaldehyde => 5-Hydroxyindoleacetate. 5-Hydroxyindoleacetaldehyde + NAD+ + H2O <=> 5-Hydroxyindoleacetate + H+ + NADH (R04903, EC 1.2.1.3). Catalysed by aldehyde dehydrogenase (NAD+): CD36_17740, CD36_71830, CD36_30260, CD36_00340.
Serotonin => Formyl-5-hydroxykynurenamine. Serotonin + Oxygen <=> Formyl-5-hydroxykynurenamine (R02909, EC 1.13.11.52). Catalysed by indoleamine 2,3-dioxygenase: CD36_51480.
Melatonin => Formyl-N-acetyl-5-methoxykynurenamine. Melatonin + Oxygen <=> Formyl-N-acetyl-5-methoxykynurenamine (R03628, EC 1.13.11.52). Catalysed by indoleamine 2,3-dioxygenase: CD36_51480.

[Other genes on the map]
CD36_15310: aromatic amino acid aminotransferase, putative [K00838; EC 2.6.1.57, 2.6.1.39, 2.6.1.27, 2.6.1.5]

[Modules complete in this genome]
NAD biosynthesis, tryptophan => quinolinate => NAD (M00912)
